Pathway: Tryptophan metabolism - Bartonella bacilliformis
KEGG pathway bbk00380
Organism: Bartonella bacilliformis (Prokaryotes > Bacteria > Alphaproteobacteria > Bartonella)
Projected from a reference pathway through KEGG orthologs, so not all of it need apply to this organism.
Class: Metabolism > Amino acid metabolism

## Reactions
Indole-3-acetaldehyde => Indole-3-acetate. Indole-3-acetaldehyde + NAD+ + H2O <=> Indole-3-acetate + NADH + H+ (R02678, EC 1.2.1.3). Catalysed by aldehyde dehydrogenase (NAD+): BARBAKC583_0289.
2-Oxoadipate => Glutaryl-CoA. 2-Oxoadipate + CoA + NAD+ <=> Glutaryl-CoA + CO2 + NADH + H+ (R01933, EC 1.2.1.-). Catalysed by dihydrolipoyl dehydrogenase: lpdA1 (BARBAKC583_0027), lpdA2 (BARBAKC583_0537); 2-oxoglutarate dehydrogenase E2 component (dihydrolipoamide succinyltransferase): sucB (BARBAKC583_0026).
5-Hydroxyindoleacetaldehyde => 5-Hydroxyindoleacetate. 5-Hydroxyindoleacetaldehyde + NAD+ + H2O <=> 5-Hydroxyindoleacetate + H+ + NADH (R04903, EC 1.2.1.3). Catalysed by aldehyde dehydrogenase (NAD+): BARBAKC583_0289.
